Organism: Roseovarius atlanticus. Proteins placed by automatic annotation (unreviewed entries).

Sub-pathway: 2-oxobutanoate from L-threonine
Step 1 of 1: threonine ammonia-lyase (EC 4.3.1.19). Genes: ilvA (XM53_16755, A0A0T5NR87)
  L-threonine = 2-oxobutanoate + NH4(+) [RHEA:22108]

Sub-pathway: 2-oxobutanoate from pyruvate
Step 1 of 3: (R)-citramalate synthase (EC 2.3.3.21). Genes: XM53_13245 (A0A0T5NSY1)
  pyruvate + acetyl-CoA + H2O = (3R)-citramalate + CoA + H(+) [RHEA:19045]

Sub-pathway: L-isoleucine from 2-oxobutanoate
Step 1 of 4: acetolactate synthase (EC 2.2.1.6). Genes: XM53_01510 (A0A0T5NZX4), XM53_01505 (A0A0T5NZY5)
  2 pyruvate + H(+) = (2S)-2-acetolactate + CO2 [RHEA:25249]
Step 2 of 4: ketol-acid reductoisomerase (NADP(+)) (EC 1.1.1.86); ketol-acid reductoisomerase [NAD(P)(+)] (EC 1.1.1.383). Genes: ilvC (XM53_03285, A0A0T5P0R2)
  (2R)-2,3-dihydroxy-3-methylbutanoate + NADP(+) = (2S)-2-acetolactate + NADPH + H(+) [RHEA:22068]
  (2R,3R)-2,3-dihydroxy-3-methylpentanoate + NADP(+) = (S)-2-ethyl-2-hydroxy-3-oxobutanoate + NADPH + H(+) [RHEA:13493]
Step 3 of 4: dihydroxy-acid dehydratase (EC 4.2.1.9). Genes: ilvD (XM53_05050, A0A0T5NYK9)
  (2R)-2,3-dihydroxy-3-methylbutanoate = 3-methyl-2-oxobutanoate + H2O [RHEA:24809]
  (2R,3R)-2,3-dihydroxy-3-methylpentanoate = (S)-3-methyl-2-oxopentanoate + H2O [RHEA:27694]
Step 4 of 4: branched-chain-amino-acid transaminase (EC 2.6.1.42). Genes: ilvE (XM53_03790, A0A0T5NXR6)
  L-valine + 2-oxoglutarate = 3-methyl-2-oxobutanoate + L-glutamate [RHEA:24813]
  L-isoleucine + 2-oxoglutarate = (S)-3-methyl-2-oxopentanoate + L-glutamate [RHEA:24801]
  L-leucine + 2-oxoglutarate = 4-methyl-2-oxopentanoate + L-glutamate [RHEA:18321]

Pathway: L-isoleucine biosynthesis (amino-acid biosynthesis) in Roseovarius atlanticus.
